# D-Amino acid metabolism - Roseomonas marmotae
KEGG pathway rmt00470
Organism: Roseomonas marmotae (Prokaryotes > Bacteria > Alphaproteobacteria > Roseomonas)
Derived from the reference map by orthology, which does not show that the pathway is active here.
Only part of this genome's gene assignments is listed here.
Class: Metabolism > Metabolism of other amino acids

## Reactions
  2,5-Dioxopentanoate => 2-Oxoglutarate. 2,5-Dioxopentanoate + NADP+ + H2O <=> 2-Oxoglutarate + NADPH + H+ (R00264, EC 1.2.1.26). Catalysed by 2,5-dioxopentanoate dehydrogenase: IAI58_08755.
  D-Ornithine <=> 5-Amino-2-oxopentanoic acid. D-Ornithine + 2-Oxo acid <=> 5-Amino-2-oxopentanoic acid + D-Amino acid (R02459, EC 2.6.1.21). Catalysed by D-alanine transaminase: IAI58_11200.
  D-Arginine <=> 5-Guanidino-2-oxopentanoate. D-Arginine + 2-Oxo acid <=> 5-Guanidino-2-oxopentanoate + D-Amino acid (R02924, EC 2.6.1.21). Catalysed by D-alanine transaminase: IAI58_11200.
  L-Alanine <=> D-Alanine (R00401, EC 5.1.1.1). Catalysed by alanine racemase: alr (IAI58_06825).
  D-Alanine <=> Pyruvate. D-Alanine + 2-Oxoglutarate <=> Pyruvate + D-Glutamate (R01148, EC 2.6.1.21). Catalysed by D-alanine transaminase: IAI58_11200.
  D-Alanine => D-Alanyl-D-alanine. ATP + 2 D-Alanine <=> ADP + Orthophosphate + D-Alanyl-D-alanine (R01150, EC 6.3.2.4). Catalysed by D-alanine-D-alanine ligase: IAI58_08155.
  D-Alanine <=> Pyruvate. D-Amino acid + Pyruvate <=> 2-Oxo acid + D-Alanine (R01344, EC 2.6.1.21). Catalysed by D-alanine transaminase: IAI58_11200.
  L-Aspartate <=> D-Aspartate (R00491, EC 5.1.1.13). Catalysed by aspartate racemase: IAI58_06410.
  D-Glutamine => D-Glutamate. D-Glutamine + H2O <=> D-Glutamate + Ammonia (R01579, EC 3.5.1.2). Catalysed by phosphoribosylformylglycinamidine synthase subunit PurQ / glutaminase: purQ (IAI58_00545).
  D-Glutamate => UDP-N-acetylmuramoyl-L-alanyl-D-glutamate. ATP + UDP-N-acetylmuramoyl-L-alanine + D-Glutamate <=> ADP + Orthophosphate + UDP-N-acetylmuramoyl-L-alanyl-D-glutamate (R02783, EC 6.3.2.9). Catalysed by UDP-N-acetylmuramoylalanine--D-glutamate ligase: IAI58_08180.
  N-Acetyl-D-glutamate <=> N-Acetyl-L-glutamate (R13097, EC 5.1.1.25). Catalysed by L-Ala-D/L-Glu epimerase / N-acetyl-D-glutamate racemase: IAI58_19755.
  D-Phenylalanine => Phenylpyruvate. D-Phenylalanine + H2O + Quinone <=> Phenylpyruvate + Ammonia + Hydroquinone (R01374, EC 1.4.5.1). Catalysed by D-amino-acid dehydrogenase: IAI58_07530, IAI58_10830.
  D-Phenylalanine <=> Phenylpyruvate. D-Phenylalanine + 2-Oxoglutarate <=> Phenylpyruvate + D-Glutamate (R01582, EC 2.6.1.21). Catalysed by D-alanine transaminase: IAI58_11200.
  D-Threonine <=> Acetaldehyde + Glycine. D-Threonine <=> Glycine + Acetaldehyde (R08195, EC 4.1.2.42). Catalysed by D-threonine aldolase: IAI58_16675.
  LL-2,6-Diaminoheptanedioate <=> meso-2,6-Diaminoheptanedioate (R02735, EC 5.1.1.7). Catalysed by diaminopimelate epimerase: IAI58_00745.
  meso-2,6-Diaminoheptanedioate => L-Lysine. meso-2,6-Diaminoheptanedioate <=> L-Lysine + CO2 (R00451, EC 4.1.1.20). Catalysed by diaminopimelate decarboxylase: lysA (IAI58_14275).
  D-Lysine => 6-Amino-2-oxohexanoate. D-Lysine + 2-Oxo acid <=> 6-Amino-2-oxohexanoate + D-Amino acid (R02851, EC 2.6.1.21). Catalysed by D-alanine transaminase: IAI58_11200.
